EMBL GEMs Mycoplasma bovigenitalium 51080: NAD Metabolism
Organism: Mycoplasma bovigenitalium 51080
3 reactions and 3 genes.
The model file names no subsystems; reactions are grouped by the subsystem or pathway that their identifiers have in BiGG, VMH, KEGG or MetaCyc, so a group may be only a fragment of its pathway.

1. Nicotinate-mononucleotide adenylyltransferase, EC 6.3.5.1
   ATP + Deamino-NAD+ + L-Glutamine + H2O => AMP + L-Glutamate + H+ + NAD+ + Diphosphate  (cytosol)
   Genes: WP_040539550.1

2. Nicotinamide ribonucleotide phosphohydrolase, EC 3.1.3.5
   H2O + NMN => Phosphate + N Ribosylnicotinamide C11H15N2O5  (cytosol)
   Genes: WP_004420656.1

3. Purine nucleoside phosphorylase, EC 2.4.2.1
   Phosphate + N Ribosylnicotinamide C11H15N2O5 <=> H+ + Nicotinamide + Alpha-D-Ribose 1-phosphate  (cytosol)
   Genes: WP_004419281.1